Propanoate metabolism - Fodinisporobacter ferrooxydans
KEGG pathway ffe00640
Organism: Fodinisporobacter ferrooxydans (Prokaryotes > Bacteria > Bacilli > Fodinisporobacter)
Derived from the reference map by orthology, which does not show that the pathway is active here.
Only part of this genome's gene assignments is listed here.
Class: Metabolism > Carbohydrate metabolism

[Reactions]
  Propenoyl-CoA <=> 3-Hydroxypropionyl-CoA. 3-Hydroxypropionyl-CoA <=> Propenoyl-CoA + H2O (R03045, EC 4.2.1.17). Catalysed by enoyl-CoA hydratase: LSG31_10175.
  3-Oxopropanoate => Acetyl-CoA. 3-Oxopropanoate + CoA + NAD+ <=> Acetyl-CoA + CO2 + NADH + H+ (R00705, EC 1.2.1.18, 1.2.1.27). Catalysed by malonate-semialdehyde dehydrogenase (acetylating) / methylmalonate-semialdehyde dehydrogenase: LSG31_21140.
  3-Oxopropanoate => Acetyl-CoA. 3-Oxopropanoate + CoA + NADP+ <=> Acetyl-CoA + CO2 + NADPH + H+ (R00706, EC 1.2.1.18). Catalysed by malonate-semialdehyde dehydrogenase (acetylating) / methylmalonate-semialdehyde dehydrogenase: LSG31_21140.
  (R)-Methylmalonyl-CoA <=> Succinyl-CoA (R00833, EC 5.4.99.2). Catalysed by methylmalonyl-CoA mutase, N-terminal domain: LSG31_18855.
  (Z)-But-2-ene-1,2,3-tricarboxylate <=> (2S,3R)-3-Hydroxybutane-1,2,3-tricarboxylate. (2S,3R)-3-Hydroxybutane-1,2,3-tricarboxylate <=> (Z)-But-2-ene-1,2,3-tricarboxylate + H2O (R04425, EC 4.2.1.99). Catalysed by aconitate hydratase A / 2-methylisocitrate dehydratase: acnA (LSG31_22810).
  (2S,3R)-3-Hydroxybutane-1,2,3-tricarboxylate <=> Succinate. (2S,3R)-3-Hydroxybutane-1,2,3-tricarboxylate <=> Pyruvate + Succinate (R00409, EC 4.1.3.30). Catalysed by isocitrate/methylisocitrate lyase: aceA (LSG31_16385).
  Propanoyl-CoA => 2-Oxobutanoate. 2 Oxidized ferredoxin + 2-Oxobutanoate + CoA <=> 2 Reduced ferredoxin + Propanoyl-CoA + CO2 + 2 H+ (R01199, EC 1.2.7.1). Catalysed by pyruvate ferredoxin oxidoreductase gamma subunit: LSG31_08455.
  Propanoyl phosphate <=> Propanoyl-CoA. Propanoyl-CoA + Orthophosphate <=> Propanoyl phosphate + CoA (R00921, EC 2.3.1.8). Catalysed by putative phosphotransacetylase: LSG31_18480.
  Enzyme N6-(S-propyldihydrolipoyl)lysine => Enzyme N6-(dihydrolipoyl)lysine + Propanoyl-CoA. Propanoyl-CoA + Enzyme N6-(dihydrolipoyl)lysine <=> CoA + Enzyme N6-(S-propyldihydrolipoyl)lysine (R10998, EC 2.3.1.168). Catalysed by 2-oxoisovalerate dehydrogenase E2 component (dihydrolipoyl transacylase): LSG31_18875.
  Enzyme N6-(dihydrolipoyl)lysine => Enzyme N6-(lipoyl)lysine. Enzyme N6-(dihydrolipoyl)lysine + NAD+ <=> Enzyme N6-(lipoyl)lysine + NADH + H+ (R07618, EC 1.8.1.4). Catalysed by dihydrolipoyl dehydrogenase: lpdA (LSG31_08060), lpdA (LSG31_18890), lpdA (LSG31_21490).
  Propanoate <=> Propanoyl-CoA. Acetyl-CoA + Propanoate <=> Acetate + Propanoyl-CoA (R00928, EC 2.8.3.1). Catalysed by propionate CoA-transferase: LSG31_01595.
  Acetyl-CoA => Malonyl-CoA. ATP + Acetyl-CoA + HCO3- <=> ADP + Orthophosphate + Malonyl-CoA (R00742, EC 6.4.1.2). Catalysed by acetyl-CoA carboxylase carboxyl transferase subunit alpha: LSG31_11130; acetyl-CoA carboxylase carboxyl transferase subunit beta: accD (LSG31_11125).
  (S)-Methylmalonate semialdehyde => Propanoyl-CoA. (S)-Methylmalonate semialdehyde + CoA + NAD+ <=> Propanoyl-CoA + CO2 + NADH + H+ (R00935, EC 1.2.1.27). Catalysed by malonate-semialdehyde dehydrogenase (acetylating) / methylmalonate-semialdehyde dehydrogenase: LSG31_21140.
  Succinate <=> Succinyl-CoA. ATP + Succinate + CoA <=> ADP + Orthophosphate + Succinyl-CoA (R00405, EC 6.2.1.5). Catalysed by succinyl-CoA synthetase alpha subunit: sucD (LSG31_15750); succinyl-CoA synthetase beta subunit: sucC (LSG31_15745).
  2-Hydroxybutanoic acid <=> 2-Oxobutanoate. 2-Hydroxybutanoic acid + NAD+ <=> 2-Oxobutanoate + NADH + H+ (R01000, EC 1.1.1.27). Catalysed by L-lactate dehydrogenase: LSG31_19230.
  Glycerone phosphate => Methylglyoxal. Glycerone phosphate <=> Methylglyoxal + Orthophosphate (R01016, EC 4.2.3.3). Catalysed by methylglyoxal synthase: LSG31_17705.
  (S)-Lactate <=> Lactoyl-CoA. Lactoyl-CoA + Propanoate <=> (S)-Lactate + Propanoyl-CoA (R01449, EC 2.8.3.1). Catalysed by propionate CoA-transferase: LSG31_01595.
